# Streptomycin biosynthesis - Candidatus Desulfovibrio trichonymphae
KEGG pathway dtr00521
Organism: Candidatus Desulfovibrio trichonymphae (Prokaryotes > Bacteria > Thermodesulfobacteriota > Desulfovibrio)
Derived from the reference map by orthology, which does not show that the pathway is active here.
Class: Metabolism > Biosynthesis of other secondary metabolites

[Reactions]
- dTDP-4-oxo-6-deoxy-D-glucose <=> dTDP-4-dehydro-beta-L-rhamnose (R06514, EC 5.1.3.13). Catalysed by dTDP-4-dehydrorhamnose 3,5-epimerase: rfbC (RSDT_0484).
- D-Glucose 1-phosphate <=> D-Glucose 6-phosphate (R08639, EC 5.4.2.2). Catalysed by phosphoglucomutase: pgm (RSDT_0341).
